Iron uptake and transport in root vascular system

Organism: Citrus sinensis
Source: Plant Reactome R-CSI-9025727; GO: iron ion transport (GO:0006826)

Inferred computationally, by protein orthology, from the curated rice pathway; names of forms and residue numbers follow that pathway's proteins.

Part of: Response to iron deficiency

Steps (the source gives no order; links and order are inferred where one step's product is used by another), forming a cycle whose starting point here is arbitrary:

1. Fe(III)-DMA influx through YSL15 membrane transporter
Reaction: Fe(III)-DMA [extracellular region] → Fe(III)-DMA [cytosol]
Where:
  Fe(III)-DMA = complex of 2'-deoxymugineic acid, Fe3+
Next: step 2

2. Export of Fe(III)-DMA from xylem cell to extracellular space
Reaction: Fe(III)-DMA [cytosol] → Fe(III)-DMA [extracellular region]
Next: step 1, step 3, step 4

3. Fe(III)-DMA influx through YSL16 membrane transporter
Reaction: Fe(III)-DMA [extracellular region] → Fe(III)-DMA [cytosol]
Catalysed by: Homologues of YSL15 [plasma membrane], iron chelate transmembrane transporter activity
Where:
  Homologues of YSL15 = any of orange1.1g044226m, orange1.1g037863m, orange1.1g047730m
Next: step 2

4. Import of Fe(III)-DMA from extracellular space to phloem cell
Reaction: Fe(III)-DMA [extracellular region] → Fe(III)-DMA [cytosol]
Next: step 2

5. Export of Fe(II)-NA from xylem cell to extracellular space
Reaction: Fe(II)-NA [cytosol] → Fe(II)-NA [extracellular region]
Where:
  Fe(II)-NA = complex of nicotianamine, Fe2+
  nicotianamine = (S,S,S)-nicotianamine
Next: step 6

6. Import of Fe(II)-NA from extracelluar space to phloem cell
Reaction: Fe(II)-NA [extracellular region] → Fe(II)-NA [cytosol]
Catalysed by: Homologues of YSL15 [plasma membrane], iron-nicotianamine transmembrane transporter activity
Next: step 5

7. DMA efflux mediated by TOM1
Reaction: 2'-deoxymugineic acid [cytosol] → 2'-deoxymugineic acid [extracellular region]
Catalysed by: Homologues of TOM2 [plasma membrane], transmembrane transporter activity
Where:
  Homologues of TOM2 = any of orange1.1g011783m, orange1.1g011997m, orange1.1g013991m, orange1.1g011409m, orange1.1g011422m, orange1.1g014686m, orange1.1g014682m, orange1.1g017429m, orange1.1g013453m, orange1.1g011424m, orange1.1g041273m, orange1.1g015847m, orange1.1g015396m, orange1.1g014699m, orange1.1g018727m

8. Fe(II) influx through IRT1 membrane transporter
Reaction: Fe2+ [extracellular region] → Fe2+ [cytosol]

9. Fe(II) influx through IRT2 membrane transporter
Reaction: Fe2+ [extracellular region] → Fe2+ [cytosol]
Catalysed by: orange1.1g044821m [plasma membrane], zinc ion transmembrane transporter activity

10. Fe(II) influx through NRAMP1 membrane transporter
Reaction: Fe2+ [extracellular region] → Fe2+ [cytosol]
Catalysed by: Homologues of NRAMP1 [plasma membrane], iron ion transmembrane transporter activity
Where:
  Homologues of NRAMP1 = any of orange1.1g009104m, orange1.1g013769m, orange1.1g016122m, orange1.1g008955m, orange1.1g009128m, orange1.1g010396m

11. Export of Fe(II) from xylem cell to extracellular space
Reaction: Fe2+ [cytosol] → Fe2+ [extracellular region]

12. Import of Fe(II) from extracellular space to phloem cell
Reaction: Fe2+ [extracellular region] → Fe2+ [cytosol]
Catalysed by: Homologues of IRT1 [plasma membrane], zinc ion transmembrane transporter activity
Where:
  Homologues of IRT1 = any of orange1.1g018051m, orange1.1g018732m, orange1.1g018182m, orange1.1g018362m

13. DMA efflux mediated by TOM2
Reaction: 2'-deoxymugineic acid [cytosol] → 2'-deoxymugineic acid [extracellular region]
Catalysed by: Homologues of TOM2 [plasma membrane], transmembrane transporter activity

Genes (29): orange1.1g008955m, orange1.1g009104m, orange1.1g009128m, orange1.1g010396m, orange1.1g011409m, orange1.1g011422m, orange1.1g011424m, orange1.1g011783m, orange1.1g011997m, orange1.1g013453m, orange1.1g013769m, orange1.1g013991m, orange1.1g014682m, orange1.1g014686m, orange1.1g014699m, orange1.1g015396m, orange1.1g015847m, orange1.1g016122m, orange1.1g017429m, orange1.1g018051m, orange1.1g018182m, orange1.1g018362m, orange1.1g018727m, orange1.1g018732m, orange1.1g037863m, orange1.1g041273m, orange1.1g044226m, orange1.1g044821m, orange1.1g047730m